Pentose phosphate pathway in Allostreptomyces psammosilenae

Class: Carbohydrate degradation. Proteins placed by automatic annotation (unreviewed entries).

Sub-pathway: D-glyceraldehyde 3-phosphate and beta-D-fructose 6-phosphate from D-ribose 5-phosphate and D-xylulose 5-phosphate (non-oxidative stage)
Step 2 of 3: transaldolase (EC 2.2.1.2). Genes: tal (FHU37_004193, A0A853A1C4)
  D-sedoheptulose 7-phosphate + D-glyceraldehyde 3-phosphate = D-erythrose 4-phosphate + beta-D-fructose 6-phosphate [RHEA:17053]

Sub-pathway: D-ribulose 5-phosphate from D-glucose 6-phosphate (oxidative stage)
Step 1 of 3: glucose-6-phosphate dehydrogenase (NADP(+)) (EC 1.1.1.49); glucose-6-phosphate dehydrogenase [NAD(P)(+)] (EC 1.1.1.363). Genes: zwf (FHU37_001792, A0A852ZR43), zwf (FHU37_004192, A0A852ZYL9)
  D-glucose 6-phosphate + NADP(+) = 6-phospho-D-glucono-1,5-lactone + NADPH + H(+) [RHEA:15841]
Step 2 of 3: 6-phosphogluconolactonase (EC 3.1.1.31). Genes: pgl (FHU37_004190, A0A852ZZJ6)
  6-phospho-D-glucono-1,5-lactone + H2O = 6-phospho-D-gluconate + H(+) [RHEA:12556]
Step 3 of 3: phosphogluconate dehydrogenase (NADP(+)-dependent, decarboxylating) (EC 1.1.1.44). Genes: FHU37_004431 (A0A853AAE5)
  6-phospho-D-gluconate + NADP(+) = D-ribulose 5-phosphate + CO2 + NADPH [RHEA:10116]
